GMP biosynthesis in Klebsiella indica

Class: Purine metabolism. Proteins placed by automatic annotation (unreviewed entries).

Sub-pathway: GMP from XMP (L-Gln route)
Step 1 of 1: GMP synthase (glutamine-hydrolyzing) (EC 6.3.5.2). Genes: guaA (FE839_12160, A0A5R9LI38)
  XMP + L-glutamine + ATP + H2O = GMP + L-glutamate + AMP + diphosphate + 2 H(+) [RHEA:11680]
